Protein translocation > nucleus > nuclear pore complex (NPC) > nuclear basket
Physcomitrium patens, MapMan bin assignment (MapMan store resource 542)

Identifier: 23.5.1.5
Parent bin: Protein translocation > nucleus > nuclear pore complex (NPC)
Child terms with annotated genes: Protein translocation > nucleus > nuclear pore complex (NPC) > nuclear basket > nucleoporin (NUP50) (1); Protein translocation > nucleus > nuclear pore complex (NPC) > nuclear basket > nucleoporin (NUA) (1)

Protein translocation > nucleus > nuclear pore complex (NPC) > nuclear basket > nucleoporin (NUP50) (1):
pp3c3_6080v3.1

Protein translocation > nucleus > nuclear pore complex (NPC) > nuclear basket > nucleoporin (NUA) (1):
pp3c8_8020v3.1
